Organism: Amphritea japonica ATCC BAA-1530. Proteins placed by automatic annotation (unreviewed entries).

Member: tRNA (guanine(46)-N(7))-methyltransferase (EC 2.1.1.33). Genes: trmB (AMJAP_0148, A0A7R6PE74)
  guanosine(46) in tRNA + S-adenosyl-L-methionine = N(7)-methylguanosine(46) in tRNA + S-adenosyl-L-homocysteine [RHEA:42708]

Pathway: N(7)-methylguanine-tRNA biosynthesis (trna modification) in Amphritea japonica ATCC BAA-1530.
